Organism: Sulfurimonas lithotrophica. Proteins placed by automatic annotation (unreviewed entries).

Sub-pathway: AMP from ADP
Step 1 of 1: adenylate kinase (EC 2.7.4.3). Genes: adk (FJR48_05795, A0A5P8P112), adk (FJR48_06680, A0A5P8P1G3)
  AMP + ATP = 2 ADP [RHEA:12973]

Sub-pathway: AMP from adenine
Step 1 of 1: adenine phosphoribosyltransferase (EC 2.4.2.7). Genes: apt (FJR48_05625, A0A5P8P0K1)
  AMP + diphosphate = 5-phospho-alpha-D-ribose 1-diphosphate + adenine [RHEA:16609]

Pathway: AMP biosynthesis via salvage pathway (purine metabolism) in Sulfurimonas lithotrophica.
